MapMan bin: Protein translocation > mitochondrion > inner mitochondrion membrane TIM22 insertion system > component Tim9
Species: Trifolium pratense
Database: MapMan bin assignment (PLAZA 5.0)
Identifier: 23.2.4.3
Parent bin: Protein translocation > mitochondrion > inner mitochondrion membrane TIM22 insertion system

Genes assigned to this bin (3):
- TPR.G5603
- TPR.G17728
- TPR.G14480
